Threonine biosynthesis in Mongoliitalea daihaiensis X100-76

Genome GCF_021596945.1 (Bacteroidota); 3 of 3 orthologous groups present.

- ThrB, Homoserine kinase (COG0083; EC 2.7.1.39): IPZ59_RS08060 (WP_236139358.1, 311 aa)
  L-homoserine + ATP = O-phospho-L-homoserine + ADP + H(+)
- SrkA, Homoserine kinase (COG2334; EC 2.7.1.39): IPZ59_RS05270 (WP_236138834.1, 343 aa)
  L-homoserine + ATP = O-phospho-L-homoserine + ADP + H(+)
- ThrC, Threonine synthase (COG0498; EC 4.2.3.1): IPZ59_RS08055 (WP_236139357.1, 434 aa)
  O-phospho-L-homoserine + H2O = L-threonine + phosphate
